7-cyano-7-deazaguanine biosynthesis in Affinirhizobium straminoryzae

Class: Purine metabolism. Proteins placed by automatic annotation (unreviewed entries).

Member: 6-carboxytetrahydropterin synthase (EC 4.1.2.50). Genes: queD (FNA46_23875, A0A549SQX3), FNA46_14225 (A0A549T7C1)
  7,8-dihydroneopterin 3'-triphosphate + H2O = 6-carboxy-5,6,7,8-tetrahydropterin + triphosphate + acetaldehyde + 2 H(+) [RHEA:27966]
Member: 7-carboxy-7-deazaguanine synthase (EC 4.3.99.3). Genes: queE (FNA46_23880, A0A549SQZ8)
  6-carboxy-5,6,7,8-tetrahydropterin + H(+) = 7-carboxy-7-carbaguanine + NH4(+) [RHEA:27974]
Member: 7-cyano-7-deazaguanine synthase (EC 6.3.4.20). Genes: queC (FNA46_23870, A0A549SQX4)
  7-carboxy-7-carbaguanine + NH4(+) + 2 ATP = 7-cyano-7-carbaguanine + 2 AMP + 2 diphosphate + 2 H(+) [RHEA:27982]
